Secondary metabolism > terpenoids
Brassica rapa, MapMan bin assignment (PLAZA 5.0)

Identifier: 9.1
Parent bin: Secondary metabolism
Child terms with annotated genes: Secondary metabolism > terpenoids > mevalonate pathway (18); Secondary metabolism > terpenoids > methylerythritol phosphate (MEP) pathway (14); Secondary metabolism > terpenoids > isoprenyl diphosphate biosynthesis (16); Secondary metabolism > terpenoids > terpene biosynthesis (44); Secondary metabolism > terpenoids > cycloartenol biosynthesis (15); Secondary metabolism > terpenoids > carotenoid biosynthesis (28)

Secondary metabolism > terpenoids > mevalonate pathway (18):
BraA09t36072Z, BraA01t04615Z, BraA02t07595Z, BraA02t07105Z, BraA03t10104Z, BraA07t28156Z, BraA06t26846Z, BraA06t23290Z, BraA07t31744Z, BraA02t08839Z, BraA09t37922Z, BraA08t32940Z, BraA03t12481Z, BraA09t36167Z, BraA09t40187Z, BraA02t08720Z, BraA09t38295Z, BraA04t16251Z

Secondary metabolism > terpenoids > methylerythritol phosphate (MEP) pathway (14):
- BraA06t25902Z
- BraA09t37159Z
- BraA09t37052Z
- BraA10t44694Z
- BraA02t08315Z
- BraA01t02104Z
- BraA03t13381Z
- BraA01t00397Z
- BraA07t29509Z
- BraA09t36436Z
- BraA10t43856Z
- BraA10t44238Z
- BraA03t14013Z
- BraA08t33655Z

Secondary metabolism > terpenoids > isoprenyl diphosphate biosynthesis (16):
- BraA05t21758Z
- BraA01t00198Z
- BraA06t27352Z
- BraA01t00008Z
- BraA03t13313Z
- BraA05t21767Z
- BraA03t13035Z
- BraA07t28002Z
- BraA09t41064Z
- BraA02t08160Z
- BraA09t36845Z
- BraA08t34199Z
- BraA05t22300Z
- BraA01t03966Z
- BraA04t17434Z
- BraA03t15527Z

Secondary metabolism > terpenoids > terpene biosynthesis (44):
- BraA07t28687Z
- BraA06t24420Z
- BraA09t37522Z
- BraA10t44169Z
- BraA03t13830Z
- BraA07t30247Z
- BraA08t33470Z
- BraA09t37307Z
- BraA08t33258Z
- BraA01t03964Z
- BraA01t03965Z
- BraA09t41120Z
- BraA09t36385Z
- BraA03t13036Z
- BraSC39t46186Z
- BraA01t03968Z
- BraA03t14309Z
- BraA04t16887Z
- BraA06t27161Z
- BraA01t02820Z
- BraA03t13608Z
- BraA02t07884Z
- BraA05t21776Z
- BraA09t37325Z
- BraA05t21768Z
- BraA10t43290Z
- BraA04t17382Z
- BraA01t01984Z
- BraA08t33435Z
- BraA09t39501Z
- BraA03t14311Z
- BraSC39t46190Z
- BraA03t11933Z
- BraA03t13034Z
- BraA10t43579Z
- BraA07t31918Z
- BraA07t31919Z
- BraA09t37777Z
- BraA07t30381Z
- BraA01t01137Z
- BraA06t26403Z
- BraA05t21759Z
- BraA08t33458Z
- BraA03t12118Z

Secondary metabolism > terpenoids > cycloartenol biosynthesis (15):
BraA02t09024Z, BraA02t09023Z, BraA03t15379Z, BraA01t00371Z, BraA09t37457Z, BraA09t36305Z, BraA01t00372Z, BraA01t00126Z, BraA04t16473Z, BraA03t13608Z, BraA06t26422Z, BraA08t33635Z, BraA07t28687Z, BraA03t15380Z, BraA04t17365Z

Secondary metabolism > terpenoids > carotenoid biosynthesis (28):
BraA01t01059Z, BraA01t01651Z, BraA02t05366Z, BraA02t06454Z, BraA03t10143Z, BraA03t10613Z, BraA03t14691Z, BraA04t15726Z, BraA04t16480Z, BraA05t22679Z, BraA05t22980Z, BraA06t23762Z, BraA06t23963Z, BraA07t28937Z, BraA07t29416Z, BraA07t29827Z, BraA08t33039Z, BraA08t33160Z, BraA08t33415Z, BraA08t34383Z, BraA09t36606Z, BraA09t39308Z, BraA09t40999Z, BraA09t41000Z, BraA09t42015Z,
BraA10t43096Z, BraA10t43526Z, BraA10t44275Z
